Alanine, aspartate and glutamate metabolism in Pseudomonas cremoricolorata
Subsystem of KBase model GCF_000759535.1, a genome-scale metabolic model of Pseudomonas cremoricolorata. It holds 15 reactions and 20 genes.
The model file names no subsystems; reactions are grouped by the subsystem or pathway that their identifiers have in BiGG, VMH, KEGG or MetaCyc, so a group may be only a fragment of its pathway.

- 2 H2O + NAD + 1-Pyrroline-5-carboxylate ⇌ NADH + L-Glutamate + H+ in the cytosol. (S)-1-pyrroline-5-carboxylate:NAD+ oxidoreductase (EC 1.5.1.12), encoded by LK03_RS03405. KEGG R00707.
- L-Glutamine + D-fructose-6-phosphate ⇌ L-Glutamate + D-Glucosamine phosphate in the cytosol. L-glutamine:D-fructose-6-phosphate isomerase (deaminating) (EC 2.6.1.16), encoded by LK03_RS06075. KEGG R00768.
- H2O + NAD + L-Glutamate ⇌ NADH + NH3 + 2-Oxoglutarate + H+ in the cytosol. L-Glutamate:NAD+ oxidoreductase (deaminating) (EC 1.4.1.2, 1.4.1.3, 1.4.1.4), encoded by LK03_RS19960. KEGG R00243.
- 2-Oxoglutarate + GABA ⇌ L-Glutamate + 4-Oxobutanoate in the cytosol. 4-Aminobutanoate:2-oxoglutarate aminotransferase (EC 2.6.1.19), encoded by LK03_RS05120. KEGG R01648.
- ATP + NH3 + L-Glutamate → ADP + Phosphate + L-Glutamine + H+ in the cytosol. L-Glutamate:ammonia ligase (ADP-forming) (EC 6.3.1.2), encoded by LK03_RS06950 or LK03_RS03810. KEGG R00253.
- H2O + ATP + L-Aspartate + L-Glutamine → PPi + AMP + L-Glutamate + 2 H+ + L-Asparagine in the cytosol. L-aspartate:L-glutamine amido-ligase (AMP-forming) (EC 6.3.5.4), encoded by LK03_RS21220. KEGG R00578.
- H2O + NADP + L-Glutamate ⇌ NADPH + NH3 + 2-Oxoglutarate + H+ in the cytosol. L-Glutamate:NADP+ oxidoreductase (deaminating) (EC 1.4.1.3, 1.4.1.4), encoded by LK03_RS08935. KEGG R00248.
- 2-Oxoglutarate + L-Aspartate ⇌ L-Glutamate + Oxaloacetate in the cytosol. L-Aspartate:2-oxoglutarate aminotransferase (EC 2.6.1.1), encoded by LK03_RS05700. KEGG R00355.
- NADP + 2 L-Glutamate ⇌ NADPH + 2-Oxoglutarate + L-Glutamine + H+ in the cytosol. L-Glutamate:NADP+ oxidoreductase (transaminating) (EC 1.4.1.13), encoded by LK03_RS14450 and LK03_RS04535 and LK03_RS04530 and LK03_RS07930 and LK03_RS20045. KEGG R00114.
- H2O + L-Asparagine → NH3 + L-Aspartate in the cytosol. L-Asparagine amidohydrolase (EC 3.5.1.1, 3.5.1.38), encoded by LK03_RS15965. KEGG R00485.
- H2O + O2 + L-Aspartate → NH3 + H2O2 + Oxaloacetate in the cytosol. L-Aspartic acid:oxygen oxidoreductase (deaminating) (EC 1.4.3.16, 1.4.3.2), encoded by LK03_RS10665. KEGG R00357.
- ATP + L-Aspartate + Citrulline ⇌ PPi + AMP + 2 H+ + L-Argininosuccinate in the cytosol. L-Citrulline:L-aspartate ligase (AMP-forming) (EC 6.3.4.5), encoded by LK03_RS00680. KEGG R01954.
- L-Argininosuccinate ⇌ L-Arginine + Fumarate in the cytosol. 2-(Nomega-L-arginino)succinate arginine-lyase (fumarate-forming) (EC 4.3.2.1), encoded by LK03_RS06820. KEGG R01086.
- L-Aspartate ⇌ NH3 + Fumarate in the cytosol. L-Aspartate ammonia-lyase (EC 3.5.1.38, 4.3.1.1), encoded by LK03_RS05695. KEGG R00490.
- H2O + NAD + 4-Oxobutanoate → NADH + Succinate + 2 H+ in the cytosol. Succinate-semialdehyde:NAD+ oxidoreductase (EC 1.2.1.16, 1.2.1.24), encoded by LK03_RS17290. KEGG R00713.